A KEGG organism pathway
Organism: Shewanella youngdeokensis (Prokaryotes > Bacteria > other Gammaproteobacteria > Shewanella)
Projected from a reference pathway through KEGG orthologs, so not all of it need apply to this organism.
Only part of this genome's gene assignments is listed here.

## Reaction sequence 1
1) GDP-mannose => GDP-4-dehydro-6-deoxy-D-mannose. GDP-mannose <=> GDP-4-dehydro-6-deoxy-D-mannose + H2O (R00888, EC 4.2.1.47). Catalysed by GDPmannose 4,6-dehydratase: gmd (RGE70_05740).
2) GDP-4-dehydro-6-deoxy-D-mannose => GDP-L-fucose. GDP-L-fucose + NADP+ <=> GDP-4-dehydro-6-deoxy-D-mannose + NADPH + H+ (R05692, EC 1.1.1.271). Catalysed by GDP-L-fucose synthase: RGE70_05750.

## Further reactions
- D-Fructose => D-Fructose 6-phosphate. ATP + D-Fructose <=> ADP + D-Fructose 6-phosphate (R00760, EC 2.7.1.4). Catalysed by fructokinase: mak (RGE70_06070).
- D-Fructose 1,6-bisphosphate => D-Fructose 6-phosphate. D-Fructose 1,6-bisphosphate + H2O <=> D-Fructose 6-phosphate + Orthophosphate (R00762, EC 3.1.3.11). Catalysed by fructose-1,6-bisphosphatase I: RGE70_02235.
- D-Fructose 1,6-bisphosphate <=> D-Glyceraldehyde 3-phosphate. D-Fructose 1,6-bisphosphate <=> Glycerone phosphate + D-Glyceraldehyde 3-phosphate (R01068, EC 4.1.2.13). Catalysed by fructose-bisphosphate aldolase, class II: fba (RGE70_02525).
- D-Glyceraldehyde 3-phosphate <=> Glycerone phosphate (R01015, EC 5.3.1.1). Catalysed by triosephosphate isomerase (TIM): tpiA (RGE70_04105).
- D-Fructose 1-phosphate <=> Glycerone phosphate + D-Glyceraldehyde (R02568, EC 4.1.2.13). Catalysed by fructose-bisphosphate aldolase, class II: fba.
- D-Mannitol 1-phosphate <=> Mannitol. D-Mannitol 1-phosphate + H2O <=> Mannitol + Orthophosphate (R02167, EC 3.1.3.22). Catalysed by mannitol-1-/sugar-/sorbitol-6-/2-deoxyglucose-6-phosphatase: hxpB (RGE70_01215).

The pathway described above: Fructose and mannose metabolism - Shewanella youngdeokensis
KEGG pathway syou00051
Class: Metabolism > Carbohydrate metabolism

## Modules complete in this genome
- GDP-L-Fuc biosynthesis, GDP-Man => GDP-L-Fuc (M01016)
